MapMan bin: Phytohormone action > gibberellin > biosynthesis > ent-kaurenoic acid oxidase
Species: Oropetium thomaeum
Database: MapMan bin assignment (PLAZA 5.0)
Identifier: 11.6.1.4
Parent bin: Phytohormone action > gibberellin > biosynthesis

Genes assigned to this bin (1):
- Ot_Chr2_g17592
